XMP biosynthesis via salvage pathway in Rossellomorea aquimaris

Class: Purine metabolism. Proteins placed by automatic annotation (unreviewed entries).

Sub-pathway: XMP from xanthine
Step 1 of 1: xanthine phosphoribosyltransferase (EC 2.4.2.22). Genes: xpt (BHE18_04360, A0A1J6WWN5)
  XMP + diphosphate = xanthine + 5-phospho-alpha-D-ribose 1-diphosphate [RHEA:10800]
